L-leucine biosynthesis in Pseudoalteromonas arctica

Class: Amino-acid biosynthesis. Proteins placed by automatic annotation (unreviewed entries).

Sub-pathway: L-leucine from 3-methyl-2-oxobutanoate
Step 1 of 4: 2-isopropylmalate synthase (EC 2.3.3.13). Genes: leuA (HHO47_09590, A0A7Y0DT30)
  3-methyl-2-oxobutanoate + acetyl-CoA + H2O = (2S)-2-isopropylmalate + CoA + H(+) [RHEA:21524]
Step 2 of 4: 3-isopropylmalate dehydratase (EC 4.2.1.33). Genes: leuC (HHO47_09600, A0A7Y0DSY0), leuD (HHO47_09605, A0A7Y0DT02)
  (2R,3S)-3-isopropylmalate = (2S)-2-isopropylmalate [RHEA:32287]
Step 3 of 4: 3-isopropylmalate dehydrogenase (EC 1.1.1.85). Genes: leuB (HHO47_09595, A0A7Y0DT55)
  (2R,3S)-3-isopropylmalate + NAD(+) = 4-methyl-2-oxopentanoate + CO2 + NADH [RHEA:32271]
